# Biotin metabolism - Polaromonas vacuolata
KEGG pathway pvac00780
Organism: Polaromonas vacuolata (Prokaryotes > Bacteria > Betaproteobacteria > Polaromonas)
Projected from a reference pathway through KEGG orthologs, so not all of it need apply to this organism.
Class: Metabolism > Metabolism of cofactors and vitamins

Biotin (vitamin H or vitamin B7) is the essential cofactor of biotin-dependent carboxylases, such as pyruvate carboxylase and acetyl-CoA carboxylase. Mammals cannot synthesize biotin, while in bacteria, fungi, and plants it is synthesized from pimelate thioester through different pathways. In E. coli and many organisms, pimelate thioester is derived from malonyl-ACP. The pathway starts with the methylation to malonyl-ACP methyl ester, followed by the fatty acid chain elongation cycle to form pimeloyl-ACP methyl ester, which is then demethylated to form pimeloyl-ACP. Pimeloyl-ACP is converted to biotin through the final four steps in the biotin bicyclic ring assembly, which are conserved among biotin-producing organisms. In B. subtilis, biotin is derived from pimeloyl-ACP formed by oxidative cleavage of long-chain acyl-ACPs. Some bacteria synthesize biotin from pimeloyl-CoA derived from pimelate. Biotin is covalently attached to biotin-dependent carboxylase by biotin protein ligase, also known as holocarboxylase synthase in mammals, to form an active holocarboxylase. After degradation of the biotinylated carboxylase into biocytin, it is further degraded by biotinidase to release free biotin, which is recycled in holocarboxylase synthesis. Biotin is catabolized by beta-oxidation of the valeric acid side chain or oxidation of sulfur in the heterocyclic ring.

## Biotin biosynthesis, pimeloyl-ACP/CoA => biotin (module M00123, complete in this genome)
1. Pimeloyl-[acyl-carrier protein] => 8-Amino-7-oxononanoate. Pimeloyl-[acyl-carrier protein] + L-Alanine <=> 8-Amino-7-oxononanoate + Acyl-carrier protein + CO2 (R10124, EC 2.3.1.47). Catalysed by 8-amino-7-oxononanoate synthase: bioF_2 (HC248_02864).
2. New starting compound: Pimeloyl-CoA => 8-Amino-7-oxononanoate. Pimeloyl-CoA + L-Alanine <=> 8-Amino-7-oxononanoate + CoA + CO2 (R03210, EC 2.3.1.47). Catalysed by 8-amino-7-oxononanoate synthase: bioF_2.
3. 8-Amino-7-oxononanoate => 7,8-Diaminononanoate. S-Adenosyl-L-methionine + 8-Amino-7-oxononanoate <=> S-Adenosyl-4-methylthio-2-oxobutanoate + 7,8-Diaminononanoate (R03231, EC 2.6.1.62). Catalysed by adenosylmethionine---8-amino-7-oxononanoate aminotransferase: bioA (HC248_02862).
4. 7,8-Diaminononanoate => Dethiobiotin. ATP + 7,8-Diaminononanoate + CO2 <=> ADP + Orthophosphate + Dethiobiotin (R03182, EC 6.3.3.3). Catalysed by dethiobiotin synthetase: bioD1 (HC248_02863).
5. Dethiobiotin => Biotin. Dethiobiotin + Sulfur donor + 2 S-Adenosyl-L-methionine + 2 e- + 2 H+ <=> Biotin + 2 L-Methionine + 2 5'-Deoxyadenosine (R01078, EC 2.8.1.6). Catalysed by biotin synthase: bioB (HC248_02865).

## Pimeloyl-ACP biosynthesis, BioC-BioH pathway, malonyl-ACP => pimeloyl-ACP (module M00572, partly present)
1. Malonyl-[acyl-carrier protein] => Malonyl-[acp] methyl ester. S-Adenosyl-L-methionine + Malonyl-[acyl-carrier protein] <=> S-Adenosyl-L-homocysteine + Malonyl-[acp] methyl ester (R09543, EC 2.1.1.197). Catalysed by malonyl-CoA O-methyltransferase: tam (HC248_02767).
2. Malonyl-[acp] methyl ester => 3-Ketoglutaryl-[acp] methyl ester. Malonyl-[acp] methyl ester + Malonyl-[acyl-carrier protein] <=> 3-Ketoglutaryl-[acp] methyl ester + CO2 + Acyl-carrier protein (R10115, EC 2.3.1.179). Catalysed by 3-oxoacyl-[acyl-carrier-protein] synthase II: fabF_1 (HC248_00786).
3. 3-Ketoglutaryl-[acp] methyl ester => 3-Hydroxyglutaryl-[acp] methyl ester. 3-Ketoglutaryl-[acp] methyl ester + NADPH + H+ <=> 3-Hydroxyglutaryl-[acp] methyl ester + NADP+ (R10116, EC 1.1.1.100). Catalysed by 3-oxoacyl-[acyl-carrier protein] reductase: fabG_1 (HC248_00631), fabG_2 (HC248_00784), tsaC1 (HC248_02098), fabG_3 (HC248_02293), fabG_4 (HC248_02300), fabG_5 (HC248_02613).
4. 3-Hydroxyglutaryl-[acp] methyl ester => Enoylglutaryl-[acp] methyl ester. 3-Hydroxyglutaryl-[acp] methyl ester <=> Enoylglutaryl-[acp] methyl ester + H2O (R10117, EC 4.2.1.59). Catalysed by 3-hydroxyacyl-[acyl-carrier-protein] dehydratase: fabZ (HC248_02203).
5. Enoylglutaryl-[acp] methyl ester => Glutaryl-[acp] methyl ester. Enoylglutaryl-[acp] methyl ester + NADPH + H+ <=> Glutaryl-[acp] methyl ester + NADP+ (R10118, EC 1.3.1.10). Catalysed by enoyl-[acyl-carrier protein] reductase I: fabI (HC248_01716).
6. Glutaryl-[acp] methyl ester => 3-Ketopimeloyl-[acp] methyl ester. Glutaryl-[acp] methyl ester + Malonyl-[acyl-carrier protein] <=> 3-Ketopimeloyl-[acp] methyl ester + CO2 + Acyl-carrier protein (R10119, EC 2.3.1.179). Catalysed by 3-oxoacyl-[acyl-carrier-protein] synthase II: fabF_1.
7. 3-Ketopimeloyl-[acp] methyl ester => 3-Hydroxypimeloyl-[acp] methyl ester. 3-Ketopimeloyl-[acp] methyl ester + NADPH + H+ <=> 3-Hydroxypimeloyl-[acp] methyl ester + NADP+ (R10120, EC 1.1.1.100). Catalysed by 3-oxoacyl-[acyl-carrier protein] reductase: fabG_1, fabG_2, tsaC1, fabG_3, fabG_4, fabG_5.
8. 3-Hydroxypimeloyl-[acp] methyl ester => Enoylpimeloyl-[acp] methyl ester. 3-Hydroxypimeloyl-[acp] methyl ester <=> Enoylpimeloyl-[acp] methyl ester + H2O (R10121, EC 4.2.1.59). Catalysed by 3-hydroxyacyl-[acyl-carrier-protein] dehydratase: fabZ.
9. Enoylpimeloyl-[acp] methyl ester => Pimeloyl-[acyl-carrier protein] methyl ester. Enoylpimeloyl-[acp] methyl ester + NADPH + H+ <=> Pimeloyl-[acyl-carrier protein] methyl ester + NADP+ (R10122, EC 1.3.1.10). Catalysed by enoyl-[acyl-carrier protein] reductase I: fabI.
10. Pimeloyl-[acyl-carrier protein] methyl ester => Pimeloyl-[acyl-carrier protein]. Reaction R09725. No gene is listed for this step.

## Further reactions
- 8-Amino-7-(carboxyamino)nonanoate => Dethiobiotin. 8-Amino-7-(carboxyamino)nonanoate + ATP <=> Dethiobiotin + ADP + Orthophosphate (R12934, EC 6.3.3.3). Catalysed by dethiobiotin synthetase: bioD1.
- Biotin => Biotinyl-5'-AMP. ATP + Biotin <=> Diphosphate + Biotinyl-5'-AMP (R01074, EC 6.3.4.15). Catalysed by BirA family transcriptional regulator, biotin operon repressor / biotin---[acetyl-CoA-carboxylase] ligase: birA (HC248_03498).
- Biotinyl-5'-AMP => Holo-[carboxylase]. Biotinyl-5'-AMP + Apo-[carboxylase] <=> AMP + Holo-[carboxylase] (R05145, EC 6.3.4.15). Catalysed by BirA family transcriptional regulator, biotin operon repressor / biotin---[acetyl-CoA-carboxylase] ligase: birA.

## Modules complete in this genome
- Biotin biosynthesis, pimeloyl-ACP/CoA => biotin (M00123)
